A KEGG organism pathway
Organism: Hydrogenophilus thermoluteolus (Prokaryotes > Bacteria > other Pseudomonadota > Hydrogenophilus)
Projected from a reference pathway through KEGG orthologs, so not all of it need apply to this organism.

Reactions:
  UDP-alpha-D-galactose <=> UDP-glucose. UDP-glucose <=> UDP-alpha-D-galactose (R00291, EC 5.1.3.2). Catalysed by UDP-glucose 4-epimerase: HPTL_0259.
  D-Tagatose 6-phosphate <=> D-Tagatose 1,6-bisphosphate. D-Tagatose 6-phosphate + ATP <=> D-Tagatose 1,6-bisphosphate + ADP (R03236, EC 2.7.1.11). Catalysed by ATP-dependent phosphofructokinase / diphosphate-dependent phosphofructokinase: pfkA (HPTL_1166).
  alpha-D-Glucose <=> alpha-D-Glucose 6-phosphate. ATP + alpha-D-Glucose <=> ADP + alpha-D-Glucose 6-phosphate (R01786, EC 2.7.1.2). Catalysed by glucokinase: HPTL_1816.
  D-Glucose 1-phosphate <=> UDP-glucose. UTP + D-Glucose 1-phosphate <=> Diphosphate + UDP-glucose (R00289, EC 2.7.7.9). Catalysed by UTP--glucose-1-phosphate uridylyltransferase: HPTL_1069.
  D-Glucose 1-phosphate <=> alpha-D-Glucose 6-phosphate (R00959, EC 5.4.2.2). Catalysed by phosphomannomutase / phosphoglucomutase: HPTL_1455.

Name of this pathway: Galactose metabolism - Hydrogenophilus thermoluteolus
KEGG pathway htl00052
Class: Metabolism > Carbohydrate metabolism
